L-tryptophan biosynthesis in Limimaricola hongkongensis DSM 17492

Class: Amino-acid biosynthesis. Proteins placed by automatic annotation (unreviewed entries).

Sub-pathway: L-tryptophan from chorismate
Step 1 of 5: anthranilate synthase (EC 4.1.3.27). Genes: trpE (Lokhon_01258, A0A017HF92)
  chorismate + L-glutamine = anthranilate + pyruvate + L-glutamate + H(+) [RHEA:21732]
Step 2 of 5: anthranilate phosphoribosyltransferase (EC 2.4.2.18). Genes: trpD (Lokhon_01254, A0A017HDS5)
  N-(5-phospho-beta-D-ribosyl)anthranilate + diphosphate = 5-phospho-alpha-D-ribose 1-diphosphate + anthranilate [RHEA:11768]
Step 3 of 5: phosphoribosylanthranilate isomerase (EC 5.3.1.24). Genes: trpF (Lokhon_02464, A0A017H8I8)
  N-(5-phospho-beta-D-ribosyl)anthranilate = 1-(2-carboxyphenylamino)-1-deoxy-D-ribulose 5-phosphate [RHEA:21540]
Step 4 of 5: indole-3-glycerol-phosphate synthase (EC 4.1.1.48). Genes: trpC (Lokhon_01252, A0A017HE72)
  1-(2-carboxyphenylamino)-1-deoxy-D-ribulose 5-phosphate + H(+) = (1S,2R)-1-C-(indol-3-yl)glycerol 3-phosphate + CO2 + H2O [RHEA:23476]
Step 5 of 5: tryptophan synthase (EC 4.2.1.20). Genes: trpB (Lokhon_02466, A0A017HAL0), trpA (Lokhon_01105, A0A017HD53)
  (1S,2R)-1-C-(indol-3-yl)glycerol 3-phosphate + L-serine = D-glyceraldehyde 3-phosphate + L-tryptophan + H2O [RHEA:10532]
